A KEGG organism pathway
Organism: Trichosurus vulpecula (common brushtail) (Eukaryotes > Animals > Mammals > other Metatheria)
Derived from the reference map by orthology, which does not show that the pathway is active here.

[Interactions and regulation (reference wiring, genes placed by orthology)]
  Key: -> activation, -| inhibition, => induced expression, =| repressed expression, --- binding, -+- dissociation, ..> indirect effect, -/- lost interaction, ... state change.
  Ultra-long-chain omega-hydroxy fatty acid --- the complex of 118851323 [KRT2] + DSG1 group (DSG1, DSG2, DSG3, DSG4)

[Genes]
  SPTLC2 (118828185): serine palmitoyltransferase [K00654; EC 2.3.1.50]
  SPTLC1 (118831610): serine palmitoyltransferase [K00654; EC 2.3.1.50]
  SPTLC3 (118841706): serine palmitoyltransferase [K00654; EC 2.3.1.50]
  UGCG (118834313): ceramide glucosyltransferase [K00720; EC 2.4.1.80]
  GBA1 (118848762): glucosylceramidase [K01201; EC 3.2.1.45]
  FURIN (118828403): furin [K01349; EC 3.4.21.75]
  CAPN1 (118853516): calpain-1 [K01367; EC 3.4.22.52]
  HAL (118852282): histidine ammonia-lyase [K01745; EC 4.3.1.3]
  PPP2R1B (118837915): (RefSeq) serine/threonine-protein phosphatase 2A 65 kDa regulatory subunit A beta isoform isoform X1 [K03456]
  PPP2R1A (118838702): (RefSeq) serine/threonine-protein phosphatase 2A 65 kDa regulatory subunit A alpha isoform [K03456]
  PPP2R2D (118828850): (RefSeq) serine/threonine-protein phosphatase 2A 55 kDa regulatory subunit B delta isoform isoform X1 [K04354]
  PPP2R2A (118843077): (RefSeq) serine/threonine-protein phosphatase 2A 55 kDa regulatory subunit B alpha isoform [K04354]
  PPP2R2B (118844327): (RefSeq) serine/threonine-protein phosphatase 2A 55 kDa regulatory subunit B beta isoform [K04354]
  PPP2R2C (118853424): (RefSeq) protein phosphatase 2, regulatory subunit B, gamma isoform X1 [K04354]
  PPP2CA (118841913): (RefSeq) serine/threonine-protein phosphatase 2A catalytic subunit alpha isoform [K04382; EC 3.1.3.16]
  PPP2CB (118853145): (RefSeq) serine/threonine-protein phosphatase 2A catalytic subunit beta isoform [K04382; EC 3.1.3.16]
  118853918: serine/threonine-protein phosphatase 2A catalytic subunit beta isoform-like [K04382; EC 3.1.3.16]
  CASP14 (118833716): caspase 14 [K04401; EC 3.4.22.-]
  KDSR (118851499): 3-dehydrosphinganine reductase [K04708; EC 1.1.1.102]
  TGM3 (118842277): transglutaminase 3 [K05620; EC 2.3.2.13]
  TGM5 (118829827): transglutaminase 5 [K05622; EC 2.3.2.13]
  ABCA12 (118847127): ATP-binding cassette, subfamily A (ABC1), member 12 [K05646]
  CLDN9 (118831490): claudin [K06087]
  CLDN6 (118831491): claudin [K06087]
  CLDN34 (118835357): claudin [K06087]
  CLDN17 (118835414): claudin [K06087]
  CLDN16 (118835635): claudin [K06087]
  CLDN5 (118837037): claudin [K06087]
  CLDN18 (118837102): claudin [K06087]
  CLDN25 (118837743): claudin [K06087]
  CLDN19 (118838891): claudin [K06087]
  118839136: claudin [K06087]
  CLDN8 (118840146): claudin [K06087]
  CLDN14 (118840305): claudin [K06087]
  118843188: claudin [K06087]
  CLDN11 (118847950): claudin [K06087]
  CLDN10 (118848298): claudin [K06087]
  CLDN1 (118848534): claudin [K06087]
  CLDN12 (118851881): claudin [K06087]
  CLDN23 (118852854): claudin [K06087]
  118855402: claudin [K06087]
  118855501: claudin [K06087]
  CLDN15 (118855917): claudin [K06087]
  CLDN3 (118855973): claudin [K06087]
  CLDN20 (118856554): claudin [K06087]
  CLDN7 (118857092): claudin [K06087]
  CLDN4 (118858422): claudin [K06087]
  OCLN (118830037): (RefSeq) occludin [K06088]
  118851245: occludin isoform X1 [K06088]
  COL4A2 (118846493): collagen type IV alpha [K06237]
  COL4A1 (118846494): collagen type IV alpha [K06237]
  COL4A3 (118847103): collagen type IV alpha [K06237]
  COL4A4 (118849232): collagen type IV alpha [K06237]
  LAMA3 (118836435): laminin, alpha 3/5 [K06240]
  LAMA5 (118842327): laminin, alpha 3/5 [K06240]
  LAMB3 (118845306): laminin, beta 3 [K06244]
  LAMC2 (118848072): laminin, gamma 2 [K06246]
  ITGA6 (118838223): integrin alpha 6 [K06485]
  ITGB4 (118848006): integrin beta 4 [K06525]
  DSG1 (118857383): desmoglein 1 [K07596]
  DSG2 (118847365): desmoglein 2 [K07597]
  DSG3 (118836569): desmoglein 3 [K07598]
  DSG4 (118833708): desmoglein 4 [K07599]
  DSC1 (118831915): desmocollin 1 [K07600]
  COL17A1 (118828880): collagen type XVII alpha [K07603]
  KRT9 (118846949): LOW QUALITY PROTEIN: keratin, type I cytoskeletal 9 [K07604]
  KRT19 (118847460): keratin, type I cytoskeletal 19 [K07604]
  118851323: keratin, type II cytoskeletal 3-like [K07605]
  118858237: arachidonate 12-lipoxygenase (R-type) [K08021; EC 1.13.11.-]
  PRSS8 (118832621): prostasin [K08664; EC 3.4.21.-]
  ST14 (118836856): suppressor of tumorigenicity protein 14 [K08670; EC 3.4.21.109]
  EPHX2 (118843890): (RefSeq) bifunctional epoxide hydrolase 2 [K08726; EC 3.3.2.10, 3.1.3.76]
  SLC27A4 (118840679): solute carrier family 27 (fatty acid transporter), member 1/4 [K08745; EC 6.2.1.-]
  SLC27A1 (118855353): solute carrier family 27 (fatty acid transporter), member 1/4 [K08745; EC 6.2.1.-]
  JUP (118847838): junction plakoglobin [K10056]
  ELOVL1 (118845380): elongation of very long chain fatty acids protein 1 [K10247; EC 2.3.1.199]
  ELOVL4 (118857755): elongation of very long chain fatty acids protein 4 [K10249; EC 2.3.1.199]
  DSP (118834812): desmoplakin [K10381]
  DST (118857327): dystonin [K10382]
  EVPL (118848322): envoplakin [K10383]
  LORICRIN (118848187): loricrin [K10385]
  PPL (118830998): periplakin [K10386]
  PLEC (118845544): plectin [K10388]
  PPP2R3B (118838199): (RefSeq) serine/threonine-protein phosphatase 2A regulatory subunit B'' subunit beta isoform X1 [K11583]
  PPP2R3A (118838464): (RefSeq) serine/threonine-protein phosphatase 2A regulatory subunit B'' subunit alpha isoform X1 [K11583]
  PPP2R3C (118841753): (RefSeq) serine/threonine-protein phosphatase 2A regulatory subunit B'' subunit gamma isoform X1 [K11583]
  PPP2R5E (118828156): (RefSeq) serine/threonine-protein phosphatase 2A 56 kDa regulatory subunit epsilon isoform isoform X1 [K11584]
  PPP2R5C (118840832): (RefSeq) serine/threonine-protein phosphatase 2A 56 kDa regulatory subunit gamma isoform isoform X1 [K11584]
  PPP2R5A (118845697): (RefSeq) serine/threonine-protein phosphatase 2A 56 kDa regulatory subunit alpha isoform [K11584]
  PPP2R5B (118853520): (RefSeq) serine/threonine-protein phosphatase 2A 56 kDa regulatory subunit beta isoform [K11584]
  PPP2R5D (118856461): (RefSeq) serine/threonine-protein phosphatase 2A 56 kDa regulatory subunit delta isoform [K11584]
  PKP2 (118850211): plakophilin 2 [K12642]
  ABHD5 (118849989): abhydrolase domain-containing protein 5 [K13699; EC 2.3.1.51]
  COL7A1 (118831157): collagen type VII alpha [K16628]
  GBA2 (118831023): non-lysosomal glucosylceramidase [K17108; EC 3.2.1.45]
  S100A10 (118857283): protein S100-A10 [K17274]
  TCHH (118857500): trichohyalin [K18626]
  S100A7 (118845833): protein S100-A7 [K21126]
  118848909: protein S100-A8 [K21127]
  118848701: protein S100-A9 [K21128]
  EPHX3 (118834656): epoxide hydrolase 3 [K22368; EC 3.3.2.10]
  CDSN (118858514): corneodesmosin [K23457]
  S100A2 (118849165): protein S100-A2 [K23759]
  S100A13 (118846564): protein S100-A11/13 [K23765]
  S100A11 (118857094): protein S100-A11/13 [K23765]
  S100A16 (118846562): protein S100-A16 [K23768]
  TCHHL1 (118857502): trichohyalin-like protein 1 [K23769]
  SDR9C7 (118851667): short-chain dehydrogenase/reductase family 9C member 7 [K24425; EC 1.1.1.-]
  ASPRV1 (118841042): retroviral-like aspartic protease 1 [K24552; EC 3.4.23.-]
  CERS3 (118830009): very-long-chain ceramide synthase / ultra-long-chain ceramide synthase [K24622; EC 2.3.1.297, 2.3.1.298]
  118856214: late cornified envelope protein 5A-like [K28332]
  KAZN (118838106): kazrin [K28344]
  PKP3 (118854203): plakophilin 3 [K28841]

The pathway described above: Cornified envelope formation - Trichosurus vulpecula (common brushtail)
KEGG pathway tvp04382
Class: Organismal Systems > Development and regeneration
